Organism: Brassica rapa
Source: MapMan bin assignment (PLAZA 5.0)

Genes assigned to this bin (2):
- BraA09t39276Z
- BraA08t34513Z

MapMan bin: Multi-process regulation > Programmed Cell Death (PCD) system > PCD regulatory protein (NSL1)
Identifier: 27.2.12
Parent bin: Multi-process regulation > Programmed Cell Death (PCD) system
